Organism: Mangrovibacter plantisponsor. Proteins placed by automatic annotation (unreviewed entries).

Sub-pathway: spermidine from putrescine
Step 1 of 1: spermidine synthase (EC 2.5.1.16). Genes: speE (DES37_10672, A0A317Q0B2)
  S-adenosyl 3-(methylsulfanyl)propylamine + putrescine = S-methyl-5'-thioadenosine + spermidine + H(+) [RHEA:12721]

Pathway: spermidine biosynthesis (amine and polyamine biosynthesis) in Mangrovibacter plantisponsor.
